MapMan bin: Lipid metabolism > lipid degradation > fatty acid degradation > glyoxylate cycle > acetate-malate shunt
Species: Schrenkiella parvula
Database: MapMan bin assignment (PLAZA 5.0)
Identifier: 5.7.3.6.6
Parent bin: Lipid metabolism > lipid degradation > fatty acid degradation > glyoxylate cycle
Child terms with annotated genes: Lipid metabolism > lipid degradation > fatty acid degradation > glyoxylate cycle > acetate-malate shunt > peroxisomal acetyl-CoA synthetase (ACN/BZU) (1)

Lipid metabolism > lipid degradation > fatty acid degradation > glyoxylate cycle > acetate-malate shunt > peroxisomal acetyl-CoA synthetase (ACN/BZU) (1):
- Sp3g15150
